# Pantothenate and CoA biosynthesis - Streptomyces viridifaciens
KEGG pathway svr00770
Organism: Streptomyces viridifaciens (Prokaryotes > Bacteria > Actinomycetota > Streptomyces)
Projected from a reference pathway through KEGG orthologs, so not all of it need apply to this organism.
Class: Metabolism > Metabolism of cofactors and vitamins

Pantothenate biosynthesis, valine/L-aspartate => pantothenate (module M00119, complete in this genome)
Step 1: L-Valine <=> 3-Methyl-2-oxobutanoic acid. L-Valine + 2-Oxoglutarate <=> 3-Methyl-2-oxobutanoic acid + L-Glutamate (R01214, EC 2.6.1.42). Catalysed by branched-chain amino acid aminotransferase: CP971_11330, CP971_26990.
Step 2: 3-Methyl-2-oxobutanoic acid => 2-Dehydropantoate. 5,10-Methylenetetrahydrofolate + 3-Methyl-2-oxobutanoic acid + H2O <=> Tetrahydrofolate + 2-Dehydropantoate (R01226, EC 2.1.2.11). Catalysed by 3-methyl-2-oxobutanoate hydroxymethyltransferase: panB (CP971_23880).
Step 3: 2-Dehydropantoate <=> (R)-Pantoate. (R)-Pantoate + NADP+ <=> 2-Dehydropantoate + NADPH + H+ (R02472, EC 1.1.1.169). Catalysed by 2-dehydropantoate 2-reductase: CP971_01035, CP971_01330.
Step 4: New starting compound: L-Aspartate => beta-Alanine. L-Aspartate <=> beta-Alanine + CO2 (R00489, EC 4.1.1.11). Catalysed by aspartate 1-decarboxylase: CP971_18705.
Step 5: (R)-Pantoate + beta-Alanine => Pantothenate. ATP + (R)-Pantoate + beta-Alanine <=> AMP + Diphosphate + Pantothenate (R02473, EC 6.3.2.1). Catalysed by pantoate--beta-alanine ligase: CP971_18710.

Coenzyme A biosynthesis, pantothenate => CoA (module M00120, complete in this genome)
Step 1: Pantothenate => D-4'-Phosphopantothenate. ATP + Pantothenate <=> ADP + D-4'-Phosphopantothenate (R03018, EC 2.7.1.33). Catalysed by type I pantothenate kinase: CP971_19875; type III pantothenate kinase: CP971_18690.
Step 2: D-4'-Phosphopantothenate => (R)-4'-Phosphopantothenoyl-L-cysteine. CTP + D-4'-Phosphopantothenate + L-Cysteine <=> CMP + Diphosphate + (R)-4'-Phosphopantothenoyl-L-cysteine (R04231, EC 6.3.2.5). Catalysed by phosphopantothenoylcysteine decarboxylase / phosphopantothenate---cysteine ligase: coaBC (CP971_27380).
Step 3: (R)-4'-Phosphopantothenoyl-L-cysteine => Pantetheine 4'-phosphate. (R)-4'-Phosphopantothenoyl-L-cysteine <=> Pantetheine 4'-phosphate + CO2 (R03269, EC 4.1.1.36). Catalysed by phosphopantothenoylcysteine decarboxylase / phosphopantothenate---cysteine ligase: coaBC.
Step 4: Pantetheine 4'-phosphate <=> Dephospho-CoA. ATP + Pantetheine 4'-phosphate <=> Diphosphate + Dephospho-CoA (R03035, EC 2.7.7.3). Catalysed by pantetheine-phosphate adenylyltransferase: CP971_11145.
Step 5: Dephospho-CoA => CoA. ATP + Dephospho-CoA <=> ADP + CoA (R00130, EC 2.7.1.24). Catalysed by dephospho-CoA kinase: CP971_25125.

Further reactions
- 3-Aminopropanal => beta-Alanine. 3-Aminopropanal + NAD+ + H2O <=> beta-Alanine + NADH + H+ (R00904, EC 1.2.1.3). Catalysed by aldehyde dehydrogenase (NAD+): CP971_09990, CP971_20365, CP971_24980.
- CoA + Apo-[acyl-carrier protein] => Acyl-carrier protein + Adenosine 3',5'-bisphosphate. CoA + Apo-[acyl-carrier protein] <=> Adenosine 3',5'-bisphosphate + Acyl-carrier protein (R01625, EC 2.7.8.7, 2.7.8.-). Catalysed by enterobactin synthetase component D / holo-[acyl-carrier protein] synthase: CP971_29190; 4'-phosphopantetheinyl transferase: CP971_23570, CP971_29875.
- Acyl-carrier protein => Pantetheine 4'-phosphate + Apo-[acyl-carrier protein]. Acyl-carrier protein + H2O <=> Pantetheine 4'-phosphate + Apo-[acyl-carrier protein] (R01623, EC 3.1.4.14). Catalysed by [acyl-carrier-protein] phosphodiesterase: CP971_23510.
- Pyruvate => (S)-2-Acetolactate. (S)-2-Acetolactate + CO2 <=> 2 Pyruvate (R00226, EC 2.2.1.6). Catalysed by acetolactate synthase I/II/III large subunit: CP971_11370; acetolactate synthase I/III small subunit: ilvN (CP971_11365).
- (S)-2-Acetolactate => (R)-2,3-Dihydroxy-3-methylbutanoate. (R)-2,3-Dihydroxy-3-methylbutanoate + NADP+ <=> (S)-2-Acetolactate + NADPH + H+ (R04439, EC 1.1.1.86). Catalysed by ketol-acid reductoisomerase: ilvC (CP971_11360).
- (R)-2,3-Dihydroxy-3-methylbutanoate => 3-Methyl-2-oxobutanoic acid. (R)-2,3-Dihydroxy-3-methylbutanoate <=> 3-Methyl-2-oxobutanoic acid + H2O (R04441, EC 4.2.1.9). Catalysed by dihydroxy-acid dehydratase: CP971_18780.
- 5,6-Dihydrouracil => 3-Ureidopropionate. 5,6-Dihydrouracil + H2O <=> 3-Ureidopropionate (R02269, EC 3.5.2.2). Catalysed by dihydropyrimidinase: hydA (CP971_06500).
- 3-Ureidopropionate => beta-Alanine. 3-Ureidopropionate + H2O <=> beta-Alanine + CO2 + Ammonia (R00905, EC 3.5.1.6). Catalysed by beta-ureidopropionase: CP971_06505; beta-ureidopropionase / N-carbamoyl-L-amino-acid hydrolase: CP971_20500.
- Pantetheine => Pantetheine 4'-phosphate. ATP + Pantetheine <=> ADP + Pantetheine 4'-phosphate (R02971, EC 2.7.1.33). Catalysed by type I pantothenate kinase: CP971_19875; type III pantothenate kinase: CP971_18690.
- N-((R)-Pantothenoyl)-L-cysteine => (R)-4'-Phosphopantothenoyl-L-cysteine. ATP + N-((R)-Pantothenoyl)-L-cysteine <=> ADP + (R)-4'-Phosphopantothenoyl-L-cysteine (R04391, EC 2.7.1.33). Catalysed by type I pantothenate kinase: CP971_19875; type III pantothenate kinase: CP971_18690.

Modules complete in this genome
- Valine/isoleucine biosynthesis, pyruvate => valine / 2-oxobutanoate => isoleucine (M00019)
- Pantothenate biosynthesis, valine/L-aspartate => pantothenate (M00119)
- Coenzyme A biosynthesis, pantothenate => CoA (M00120)
